Organism: Hyphomonas atlantica. Proteins placed by automatic annotation (unreviewed entries).

Sub-pathway: adenosylcobalamin from cob(II)yrinate a,c-diamide
Step 2 of 7: corrinoid adenosyltransferase (EC 2.5.1.17). Genes: HY36_15725 (A0A059E3K9)
  2 cob(II)yrinate a,c diamide + reduced [electron-transfer flavoprotein] + 2 ATP = 2 adenosylcob(III)yrinate a,c-diamide + 2 triphosphate + oxidized [electron-transfer flavoprotein] + 3 H(+) [RHEA:11528]
  2 cob(II)alamin + reduced [electron-transfer flavoprotein] + 2 ATP = 2 adenosylcob(III)alamin + 2 triphosphate + oxidized [electron-transfer flavoprotein] + 3 H(+) [RHEA:28671]
Step 2 of 7: corrinoid adenosyltransferase (EC 2.5.1.17). Genes: HY36_02630 (A0A059EBI8)
  2 cob(II)alamin + reduced [electron-transfer flavoprotein] + 2 ATP = 2 adenosylcob(III)alamin + 2 triphosphate + oxidized [electron-transfer flavoprotein] + 3 H(+) [RHEA:28671]
  2 cob(II)yrinate a,c diamide + reduced [electron-transfer flavoprotein] + 2 ATP = 2 adenosylcob(III)yrinate a,c-diamide + 2 triphosphate + oxidized [electron-transfer flavoprotein] + 3 H(+) [RHEA:11528]
Step 5 of 7: adenosylcobinamide-phosphate guanylyltransferase (EC 2.7.7.62); adenosylcobinamide kinase (EC 2.7.1.156). Genes: HY36_15685 (A0A059E494)
  adenosylcob(III)inamide phosphate + GTP + H(+) = adenosylcob(III)inamide-GDP + diphosphate [RHEA:22712]
  adenosylcob(III)inamide + GTP = adenosylcob(III)inamide phosphate + GDP + H(+) [RHEA:15765]
  adenosylcob(III)inamide + ATP = adenosylcob(III)inamide phosphate + ADP + H(+) [RHEA:15769]
Step 7 of 7: adenosylcobinamide-GDP ribazoletransferase (EC 2.7.8.26). Genes: cobS (HY36_15735, A0A059E4A2)
  alpha-ribazole 5'-phosphate + adenosylcob(III)inamide-GDP = adenosylcob(III)alamin 5'-phosphate + GMP + H(+) [RHEA:23560]
  alpha-ribazole + adenosylcob(III)inamide-GDP = adenosylcob(III)alamin + GMP + H(+) [RHEA:16049]

Not placed at a step:
Member: threonine-phosphate decarboxylase (EC 4.1.1.81). Genes: HY36_15690 (A0A059E4N6)
  O-phospho-L-threonine + H(+) = (R)-1-aminopropan-2-yl phosphate + CO2 [RHEA:11492]
Other members. Genes: cobQ (HY36_15700, A0A059E3K5), cobD (HY36_15695, A0A059E4D7)

Pathway: adenosylcobalamin biosynthesis (cofactor biosynthesis) in Hyphomonas atlantica.
